Organism: Robbsia andropogonis. Proteins placed by automatic annotation (unreviewed entries).

Sub-pathway: thiamine diphosphate from thiamine phosphate
Step 1 of 1: thiamine-phosphate kinase (EC 2.7.4.16). Genes: thiL (WM40_13470, A0A0F5JYZ7)
  thiamine phosphate + ATP = thiamine diphosphate + ADP [RHEA:15913]

Not placed at a step:
Member: phosphomethylpyrimidine synthase (EC 4.1.99.17). Genes: thiC (WM40_17070, A0A0F5JXD7)
  5-amino-1-(5-phospho-beta-D-ribosyl)imidazole + S-adenosyl-L-methionine = 4-amino-2-methyl-5-(phosphooxymethyl)pyrimidine + CO + 5'-deoxyadenosine + formate + L-methionine + 3 H(+) [RHEA:24840]
Member: thiazole synthase (EC 2.8.1.10). Genes: thiG (WM40_18415, A0A0F5JYC7)
  [ThiS sulfur-carrier protein]-C-terminal-Gly-aminoethanethioate + 2-iminoacetate + 1-deoxy-D-xylulose 5-phosphate = [ThiS sulfur-carrier protein]-C-terminal Gly-Gly + 2-[(2R,5Z)-2-carboxy-4-methylthiazol-5(2H)-ylidene]ethyl phosphate + 2 H2O + H(+) [RHEA:26297]

Pathway: thiamine diphosphate biosynthesis (cofactor biosynthesis) in Robbsia andropogonis.
